Heme O biosynthesis in Couchioplanes caeruleus subsp. caeruleus

Class: Porphyrin-containing compound metabolism. Proteins placed by automatic annotation (unreviewed entries).

Sub-pathway: heme O from protoheme
Step 1 of 1: heme o synthase (EC 2.5.1.141). Genes: ctaB (BG844_04970, A0A1K0H0Y2)
  heme b + (2E,6E)-farnesyl diphosphate + H2O = Fe(II)-heme o + diphosphate [RHEA:28070]
